Protoheme biosynthesis in Fuscibacter oryzae

Class: Porphyrin-containing compound metabolism. Proteins placed by automatic annotation (unreviewed entries).

Sub-pathway: protoheme from protoporphyrin-IX
Step 1 of 1: protoporphyrin ferrochelatase (EC 4.98.1.1); coproporphyrin ferrochelatase (EC 4.99.1.9). Genes: hemH (JI744_13410, A0A8J7STE3)
  heme b + 2 H(+) = protoporphyrin IX + Fe(2+) [RHEA:22584]
  Fe-coproporphyrin III + 2 H(+) = coproporphyrin III + Fe(2+) [RHEA:49572]
